One subsystem of 33007.25 (emmamglass/ProbioticsAndWomensHealth), a genome-scale metabolic model of Winkia neuii: 12 reactions and 16 genes.
The model file names no subsystems; reactions are grouped by the subsystem or pathway that their identifiers have in BiGG, VMH, KEGG or MetaCyc, so a group may be only a fragment of its pathway.
The model names genes by KEGG entries, such as xya:ET471_05410. These are probably homologs, not this organism's own genes.

- Chorismate + L-Glutamine <-> ADC + L-Glutamate in the cytosol. Aminodeoxychorismate Synthase (EC 2.6.1.85), encoded by xya:ET471_05410 or arl:AFL94_13050 or sgu:SGLAU_17200 or rha:RHA1_ro06665.
- ATP + L-Glutamate + Dihydropteroate -> ADP + Phosphate + H+ + Dihydrofolate in the cytosol. 7,8-dihydrofolate synthetase (EC 6.3.2.12, 6.3.2.17), encoded by soo:FBF35_06185.
- H2O + GTP -> Formamidopyrimidine nucleoside triphosphate + H+ in the cytosol. Gtp 8,9-Hydrolase (EC 3.5.4.16), encoded by avu:BK816_07645 or ful:C4N20_06915.
- H2O + Formamidopyrimidine nucleoside triphosphate <-> Formate + 2,5-Diaminopyrimidine nucleoside triphosphate + H+ in the cytosol. Formamidopyrimidine Nucleoside Triphosphate Amidohydrolase (EC 3.5.4.16), encoded by avu:BK816_07645 or ful:C4N20_06915.
- 2,5-Diaminopyrimidine nucleoside triphosphate <-> 2,5-Diamino-6-(5'-triphosphoryl-3',4'-trihydroxy-2'-oxopentyl)- amino-4-oxopyrimidine in the cytosol. 2,5-Diaminopyrimidine Nucleoside Triphosphate Mutase (EC 3.5.4.16), encoded by avu:BK816_07645 or ful:C4N20_06915.
- 2,5-Diamino-6-(5'-triphosphoryl-3',4'-trihydroxy-2'-oxopentyl)- amino-4-oxopyrimidine -> 7,8-Dihydroneopterin 3'-triphosphate + H2O in the cytosol. 2-Amino-4-Hydroxy-6-(Erythro-1,2,3-Trihydroxypropyl) Dihydropteridine Triphosphate Hydrolase (EC 3.5.4.16), encoded by avu:BK816_07645 or ful:C4N20_06915.
- 3 H2O + 7,8-Dihydroneopterin 3'-triphosphate -> Dihydroneopterin + 3 Phosphate + 2 H+ in the cytosol. 2-Amino-4-Hydroxy-6-(Erythro-1,2,3-Trihydroxypropyl) Dihydropteridine Triphosphate Phosphohydrolase (Alkaline Optimum) (EC 3.1.3.1), encoded by bme:BMEII0655 or llm:llmg_1854 or avu:BK816_01545.
- Dihydroneopterin <-> Glycolaldehyde + 6-hydroxymethyl dihydropterin in the cytosol. Dihydroneopterin Aldolase (EC 4.1.2.25), encoded by mcu:HMPREF0573_10365.
- 6-hydroxymethyl dihydropterin + ABEE <-> H2O + Dihydropteroate in the cytosol. 2-Amino-4-hydroxy-6-hydroxymethyl-7,8-dihydropteridine:4- (EC 2.5.1.15), encoded by actp:B6G06_01565.
- ATP + 6-hydroxymethyl dihydropterin <-> AMP + 2 H+ + 2-Amino-4-hydroxy-6-hydroxymethyl-7-8-dihydropteridinediphosphate in the cytosol. 2-amino-4-hydroxy-6-hydroxymethyldihydropteridine diphosphokinase (EC 2.7.6.3), encoded by mcu:HMPREF0573_10365 or mcub:MCBB_1705.
- ABEE + 2-Amino-4-hydroxy-6-hydroxymethyl-7-8-dihydropteridinediphosphate -> Dihydropteroate + PPi in the cytosol. (2-amino-4-hydroxy-7,8-dihydropteridin-6-yl)methyl-diphosphate:4-aminobenzoate 2-amino-4-hydroxydihydropteridine-6-methenyltransferase (EC 2.5.1.15), encoded by actp:B6G06_01565.
- H2O + GTP -> 8-amino-2,12,12-trihydroxy-4,4a,5a,6,9,10,11,11a,12,12a-decahydro-[1,3,2]dioxaphosphinino[4',5':5,6]pyrano[3,2-g]pteridine 2-oxide + PPi + H+ in the cytosol. Molybdenum Cofactor Biosynthesis Protein 1 (EC 4.1.99.18), encoded by mtuh:I917_06110 or rry:C1O28_06875 or actt:DDD63_01080.

Genes: xya:ET471_05410, arl:AFL94_13050, sgu:SGLAU_17200, rha:RHA1_ro06665, avu:BK816_07645, ful:C4N20_06915, mtuh:I917_06110, rry:C1O28_06875, actt:DDD63_01080, bme:BMEII0655, llm:llmg_1854, avu:BK816_01545, actp:B6G06_01565, mcu:HMPREF0573_10365, mcub:MCBB_1705, soo:FBF35_06185

Subsystem: Folate biosynthesis